MapMan bin: Protein homeostasis > ubiquitin-proteasome system > ubiquitin-fold protein conjugation > ubiquitin conjugation (ubiquitylation) > polyubiquitination
Species: Brassica oleracea
Database: MapMan bin assignment (PLAZA 5.0)
Identifier: 19.2.2.1.5
Parent bin: Protein homeostasis > ubiquitin-proteasome system > ubiquitin-fold protein conjugation > ubiquitin conjugation (ubiquitylation)
Child terms with annotated genes: Protein homeostasis > ubiquitin-proteasome system > ubiquitin-fold protein conjugation > ubiquitin conjugation (ubiquitylation) > polyubiquitination > Ubc13-Uev1 conjugating E2 complex (12); Protein homeostasis > ubiquitin-proteasome system > ubiquitin-fold protein conjugation > ubiquitin conjugation (ubiquitylation) > polyubiquitination > ligating E3 protein (RGLG) (12)

Protein homeostasis > ubiquitin-proteasome system > ubiquitin-fold protein conjugation > ubiquitin conjugation (ubiquitylation) > polyubiquitination > Ubc13-Uev1 conjugating E2 complex (12):
BolC2t07359H BolC2t08845H BolC4t25266H BolC4t25628H BolC5t30945H BolC6t36845H BolC6t37461H BolC7t42573H BolC8t49820H BolC8t50400H BolC8t50676H BolC9t58017H

Protein homeostasis > ubiquitin-proteasome system > ubiquitin-fold protein conjugation > ubiquitin conjugation (ubiquitylation) > polyubiquitination > ligating E3 protein (RGLG) (12):
BolC2t06619H, BolC2t08663H, BolC2t12377H, BolC3t13263H, BolC3t16217H, BolC3t18497H, BolC5t31290H, BolC5t34178H, BolC6t38154H, BolC6t39207H, BolC6t40344H, BolC9t59111H
